Organism: Quercus lobata
Source: ValleyoakCyc enzyme list, placed on PMN pathways by enzyme name (computationally predicted pathway/genome database)

Reaction steps:
1. D-myo-inositol (1,4,5)-trisphosphate + ATP => H+ + D-myo-inositol (1,4,5,6)-tetrakisphosphate + ADP (EC 2.7.1.151)
   no enzyme is linked to this step in the database
2. D-myo-inositol (1,4,5,6)-tetrakisphosphate + ATP => H+ + D-myo-inositol 1,3,4,5,6-pentakisphosphate + ADP (EC 2.7.1.151)
   no enzyme is linked to this step in the database
3. ATP + D-myo-inositol 1,3,4,5,6-pentakisphosphate => ADP + phytate + H+ (EC 2.7.1.158)
   enzyme: inositol-1,3,4,5,6-pentakisphosphate 2-kinase, encoded by QL07P047083, QL07P047090, QL02P009285, QL02P009389, QL02P009392, QL12P004608
4. D-myo-inositol (1,4,5,6)-tetrakisphosphate + ATP => H+ + D-myo-inositol (1,2,4,5,6)-pentakisphosphate + ADP (EC 2.7.1)
   no enzyme is linked to this step in the database
   follows step 1

Genes (6): QL07P047083, QL07P047090, QL02P009285, QL02P009389, QL02P009392, QL12P004608

The pathway described above is: lipid-dependent phytate biosynthesis I (via Ins(1,4,5)P3)

Identifier: PWY-4541
Synonyms: lipid-dependent phytic acid biosynthesis I (via Ins(1,4,5)P3); lipid-dependent InsP6 biosynthesis I (via Ins(1,4,5)P3)
Pathway class: Cyclitol Degradation; Cyclitols Biosynthesis
Linked pathways: D-myo-inositol 1,3,4,5,6-pentakisphosphate -> lipid-dependent phytate biosynthesis II (via Ins(1,3,4)P3); D-myo-inositol (1,4,5)-trisphosphate -> phospholipases

Summary (from the reference record of this pathway):
General Information: Phytate (phytic acid) is the most abundant myo-inositol phosphate (hexakisphosphate) in plant cells. Phytate serves as a storage form of myo-inositol, phosphate and mineral nutrients for utilization during seed germination and seedling growth. It is deposited within single-membrane storage organelles referred to as protein bodies and is usually present as mixed complexes with minerals (K+, Mg2+, Ca2+, Fe2+, Zn2+) known as phytin [PMID 11590064, 8744268]. Up to 80% of the total seed phosphorus is stored in phytin [PMID 15700415]. Although phytate is found in large quantities in seeds, it is also present in other plant tissues and organs such as pollen, roots, tuber and turions (for review see [PMID 14568069]). The potential of phytate to form very stable complexes with mineral and proteins confers upon this molecule its notorious antinutritional properties. Humans and monogastric animals lack the hydrolytic phytases in their digestive tract. Therefore, the high concentrations of phytate in food grains and its ability to chelate mineral cations compromise mineral absorption. Undigested phytate in animal waste also contributes to eutrophication and environmental phosphorus pollution [PMID 11590064, 11906835]. Currently, little is known of the biosynthesis of phytate. There appears to be several routes of synthesis: a lipid-dependent route which uses Ins(1,4,5)P3 produced from phosphatidylinositol 4,5-biphosphate hydrolysis by phospholipase C (see phospholipases), and a lipid-independent route relying on the phosphorylation of myo-inositol or Ins(3)P. This Pathway in Plants: In this pathway, phytate is obtained from the successive phosphorylation of Ins(1,4,5)P3. This latter compound is released from PtdIns(4,5)P2 (phosphatidylinositol 4,5-biphosphate) by the action of a specific phospholipase C. The following phosphorylation steps are catalyzed by two enzymes: an Ins(1,4,5)P3 3-/5-/6-kinase, which in Arabidopsis thaliana is encoded by two genes, AtIPK2α andAtIPK2β; and an inositol polyphosphate 2-kinase, encoded by the Arabidopsis AtIPK1 gene. All of these proteins can catalyze the conversion of several inositol phosphates.
